Cell wall organisation > lignin > monolignol biosynthesis > ferulate 5-hydroxylase (F5H)
Gossypium hirsutum, MapMan bin assignment (PLAZA 5.0)

Identifier: 21.6.1.6
Parent bin: Cell wall organisation > lignin > monolignol biosynthesis

Genes assigned to this bin (8):
- Gohir.A10G097400
- Gohir.A11G042675
- Gohir.A11G178300
- Gohir.A13G030800
- Gohir.D10G090800
- Gohir.D11G046200
- Gohir.D11G186100
- Gohir.D13G028800
